A KEGG organism pathway
Organism: Catalinimonas niigatensis (Prokaryotes > Bacteria > Bacteroidota > Catalinimonas)
Derived from the reference map by orthology, which does not show that the pathway is active here.
Only part of this genome's gene assignments is listed here.

Genes:
* dnaK (PZB72_10505): (GenBank) molecular chaperone DnaK [K04043]
* groL (PZB72_01870): (GenBank) chaperonin GroEL [K04077; EC 5.6.1.7]
* groL (PZB72_04715): (GenBank) chaperonin GroEL [K04077; EC 5.6.1.7]
* groL (PZB72_24360): (GenBank) chaperonin GroEL [K04077; EC 5.6.1.7]
* htpG (PZB72_13335): (GenBank) molecular chaperone HtpG [K04079]

This pathway is Integrated stress response (ISR) signaling pathway - Catalinimonas niigatensis.
KEGG pathway cnq04156
Class: Cellular Processes > Cell growth and death
